Glycerol degradation via glycerol kinase pathway in Blautia segnis

Class: Polyol metabolism. Proteins placed by automatic annotation (unreviewed entries).

Sub-pathway: sn-glycerol 3-phosphate from glycerol
Step 1 of 1: glycerol kinase (EC 2.7.1.30). Genes: glpK (H8S54_17925, A0A8I0AGW0)
  glycerol + ATP = sn-glycerol 3-phosphate + ADP + H(+) [RHEA:21644]
